Cysteine and methionine metabolism - Eremothecium cymbalariae
KEGG pathway erc00270
Organism: Eremothecium cymbalariae (Eukaryotes > Fungi > Ascomycetes > Saccharomycetes)
Derived from the reference map by orthology, which does not show that the pathway is active here.
Only part of this genome's gene assignments is listed here.
Class: Metabolism > Amino acid metabolism

Cysteine and methionine are sulfur-containing amino acids. Cysteine is synthesized from serine through different pathways in different organism groups. In bacteria and plants, cysteine is converted from serine (via acetylserine) by transfer of hydrogen sulfide. In animals, methionine-derived homocysteine is used as sulfur source and its condensation product with serine (cystathionine) is converted to cysteine. Cysteine is metabolized to pyruvate in multiple routes. Methionine is an essential amino acid, which animals cannot synthesize. In bacteria and plants, methionine is synthesized from aspartate. S-Adenosylmethionine (SAM), synthesized from methionine and ATP, is a methyl group donor in many important transfer reactions including DNA methylation for regulation of gene expression. SAM may also be used to regenerate methionine in the methionine salvage pathway.

## Methionine biosynthesis, aspartate => homoserine => methionine (module M00017, complete in this genome)
Step 1: L-Aspartate => 4-Phospho-L-aspartate. ATP + L-Aspartate <=> ADP + 4-Phospho-L-aspartate (R00480, EC 2.7.2.4). Catalysed by aspartate kinase: Ecym_4347.
Step 2: 4-Phospho-L-aspartate => L-Aspartate 4-semialdehyde. L-Aspartate 4-semialdehyde + Orthophosphate + NADP+ <=> 4-Phospho-L-aspartate + NADPH + H+ (R02291, EC 1.2.1.11). Catalysed by aspartate-semialdehyde dehydrogenase: Ecym_4234.
Step 3: L-Aspartate 4-semialdehyde <=> L-Homoserine. L-Homoserine + NAD+ <=> L-Aspartate 4-semialdehyde + NADH + H+ (R01773, EC 1.1.1.3). Catalysed by homoserine dehydrogenase: Ecym_5149. Alternatively: L-Homoserine + NADP+ <=> L-Aspartate 4-semialdehyde + NADPH + H+ (R01775, EC 1.1.1.3). Catalysed by homoserine dehydrogenase: Ecym_5149.
Step 4: L-Homoserine <=> O-Succinyl-L-homoserine. Succinyl-CoA + L-Homoserine <=> CoA + O-Succinyl-L-homoserine (R01777, EC 2.3.1.46). Catalysed by homoserine O-acetyltransferase/O-succinyltransferase: Ecym_1073.
Step 5: O-Succinyl-L-homoserine => L-Cystathionine. O-Succinyl-L-homoserine + L-Cysteine <=> L-Cystathionine + Succinate (R03260, EC 2.5.1.48). Catalysed by cystathionine gamma-synthase: Ecym_5169.
Step 6: From the product of step 3: L-Homoserine => O-Phospho-L-homoserine. ATP + L-Homoserine <=> ADP + O-Phospho-L-homoserine (R01771, EC 2.7.1.39). Catalysed by homoserine kinase: Ecym_8229.
Step 7: O-Phospho-L-homoserine => L-Cystathionine. Reaction R13363.
Step 8: L-Cystathionine => L-Homocysteine. L-Cystathionine + H2O <=> L-Homocysteine + Ammonia + Pyruvate (R01286, EC 4.4.1.13). Catalysed by cysteine-S-conjugate beta-lyase: Ecym_8405.
Step 9: L-Homocysteine => L-Methionine. 5-Methyltetrahydropteroyltri-L-glutamate + L-Homocysteine <=> Tetrahydropteroyltri-L-glutamate + L-Methionine (R04405, EC 2.1.1.14). Catalysed by 5-methyltetrahydropteroyltriglutamate--homocysteine methyltransferase: Ecym_4697.

## Methionine salvage pathway (module M00034, complete in this genome)
Step 1: L-Methionine => S-Adenosyl-L-methionine. Orthophosphate + Diphosphate + S-Adenosyl-L-methionine <=> ATP + L-Methionine + H2O (R00177, EC 2.5.1.6). Catalysed by S-adenosylmethionine synthetase: Ecym_1063.
Step 2: S-Adenosyl-L-methionine => S-Adenosylmethioninamine. S-Adenosyl-L-methionine + H+ <=> S-Adenosylmethioninamine + CO2 (R00178, EC 4.1.1.50). Catalysed by S-adenosylmethionine decarboxylase: Ecym_7421.
Step 3: S-Adenosylmethioninamine => 5'-Methylthioadenosine. S-Adenosylmethioninamine + Putrescine <=> 5'-Methylthioadenosine + Spermidine (R01920, EC 2.5.1.16). Catalysed by spermidine synthase: Ecym_3464.
Step 4: 5'-Methylthioadenosine => 5-Methylthio-D-ribose. Reaction R01401.
Step 5: 5-Methylthio-D-ribose => S-Methyl-5-thio-D-ribose 1-phosphate. Reaction R04143.
  Alternative to steps 4-5: 5'-Methylthioadenosine => S-Methyl-5-thio-D-ribose 1-phosphate. 5'-Methylthioadenosine + Orthophosphate <=> Adenine + S-Methyl-5-thio-D-ribose 1-phosphate (R01402, EC 2.4.2.28). Catalysed by 5'-methylthioadenosine phosphorylase: Ecym_8288.
Step 6: S-Methyl-5-thio-D-ribose 1-phosphate <=> S-Methyl-5-thio-D-ribulose 1-phosphate (R04420, EC 5.3.1.23). Catalysed by methylthioribose-1-phosphate isomerase: Ecym_4427.
Step 7: S-Methyl-5-thio-D-ribulose 1-phosphate => 2,3-Diketo-5-methylthiopentyl-1-phosphate. S-Methyl-5-thio-D-ribulose 1-phosphate <=> 2,3-Diketo-5-methylthiopentyl-1-phosphate + H2O (R07392, EC 4.2.1.109). Catalysed by methylthioribulose-1-phosphate dehydratase: Ecym_7383.
Step 8: 2,3-Diketo-5-methylthiopentyl-1-phosphate => 2-Hydroxy-3-keto-5-methylthiopentenyl-1-phosphate. Reaction R07393.
Step 9: 2-Hydroxy-3-keto-5-methylthiopentenyl-1-phosphate => 1,2-Dihydroxy-5-(methylthio)pent-1-en-3-one. Reaction R07394.
  Alternative to steps 8-9: 2,3-Diketo-5-methylthiopentyl-1-phosphate => 1,2-Dihydroxy-5-(methylthio)pent-1-en-3-one. 2,3-Diketo-5-methylthiopentyl-1-phosphate + H2O <=> 1,2-Dihydroxy-5-(methylthio)pent-1-en-3-one + Orthophosphate (R07395, EC 3.1.3.77). Catalysed by enolase-phosphatase E1: Ecym_3571.
Step 10: 1,2-Dihydroxy-5-(methylthio)pent-1-en-3-one => 4-Methylthio-2-oxobutanoic acid. 1,2-Dihydroxy-5-(methylthio)pent-1-en-3-one + Oxygen <=> 4-Methylthio-2-oxobutanoic acid + Formate (R07364, EC 1.13.11.54). Catalysed by 1,2-dihydroxy-3-keto-5-methylthiopentene dioxygenase: Ecym_4462.
Step 11: 4-Methylthio-2-oxobutanoic acid => L-Methionine. Reaction R07396 or R12507.

## Cysteine biosynthesis, homocysteine + serine => cysteine (module M00338, complete in this genome)
Step 1: L-Serine + L-Homocysteine => L-Cystathionine. L-Serine + L-Homocysteine <=> L-Cystathionine + H2O (R01290, EC 4.2.1.22). Catalysed by cystathionine beta-synthase: Ecym_7341.
Step 2: L-Cystathionine <=> L-Cysteine. L-Cystathionine + H2O <=> L-Cysteine + Ammonia + 2-Oxobutanoate (R01001, EC 4.4.1.1). Catalysed by cystathionine gamma-lyase: Ecym_2629.

## Further reactions
  S-Adenosyl-L-homocysteine => L-Homocysteine. S-Adenosyl-L-homocysteine + H2O <=> Adenosine + L-Homocysteine (R00192, EC 3.13.2.1). Catalysed by adenosylhomocysteinase: Ecym_2575.
  O-Acetyl-L-serine + Hydrogen sulfide => L-Cysteine. O-Acetyl-L-serine + Hydrogen sulfide <=> L-Cysteine + Acetate (R00897, EC 2.5.1.47). Catalysed by cysteine synthase: Ecym_6283, Ecym_7351; O-acetylhomoserine/O-acetylserine sulfhydrylase: Ecym_8365.
  1,2-Dihydroxy-5-(methylthio)pent-1-en-3-one => 3-(Methylthio)propanoate. 1,2-Dihydroxy-5-(methylthio)pent-1-en-3-one + Oxygen <=> 3-(Methylthio)propanoate + Formate + CO (R07363, EC 1.13.11.53). Catalysed by 1,2-dihydroxy-3-keto-5-methylthiopentene dioxygenase: Ecym_4462.
  L-Homocysteine => L-Methionine. S-Methyl-L-methionine + L-Homocysteine <=> 2 L-Methionine (R11063, EC 2.1.1.10). Catalysed by homocysteine S-methyltransferase: Ecym_4612.
  L-Homoserine => O-Acetyl-L-homoserine. Acetyl-CoA + L-Homoserine <=> CoA + O-Acetyl-L-homoserine (R01776, EC 2.3.1.31). Catalysed by homoserine O-acetyltransferase/O-succinyltransferase: Ecym_1073.
  O-Acetyl-L-homoserine => L-Homocysteine. O-Acetyl-L-homoserine + Thiosulfate + Thioredoxin + H+ <=> L-Homocysteine + Sulfite + Thioredoxin disulfide + Acetate (R02026). Catalysed by cystathionine gamma-synthase: Ecym_5169.
  O-Acetyl-L-homoserine => L-Cystathionine. O-Acetyl-L-homoserine + L-Cysteine <=> L-Cystathionine + Acetate (R03217, EC 2.5.1.48). Catalysed by cystathionine gamma-synthase: Ecym_5169.
  O-Succinyl-L-homoserine => 2-Oxobutanoate. O-Succinyl-L-homoserine + H2O <=> 2-Oxobutanoate + Succinate + Ammonia (R00999, EC 2.5.1.48). Catalysed by cystathionine gamma-synthase: Ecym_5169.
  2-Oxobutanoate <=> (S)-2-Aminobutanoate. (S)-2-Aminobutanoate + 2-Oxoglutarate <=> 2-Oxobutanoate + L-Glutamate (R10991, EC 2.6.1.42). Catalysed by branched-chain amino acid aminotransferase: Ecym_7478.
  (S)-2-Aminobutanoate => gamma-L-Glutamyl-L-2-aminobutyrate. ATP + L-Glutamate + (S)-2-Aminobutanoate <=> ADP + Orthophosphate + gamma-L-Glutamyl-L-2-aminobutyrate (R10993, EC 6.3.2.2). Catalysed by glutamate---cysteine ligase catalytic subunit: Ecym_6350.
  gamma-L-Glutamyl-L-2-aminobutyrate => Ophthalmate. ATP + gamma-L-Glutamyl-L-2-aminobutyrate + Glycine <=> ADP + Orthophosphate + Ophthalmate (R10994, EC 6.3.2.3). Catalysed by glutathione synthase: Ecym_2643.
  O-Succinyl-L-homoserine => L-Homocysteine. O-Succinyl-L-homoserine + Hydrogen sulfide <=> L-Homocysteine + Succinate (R01288, EC 2.5.1.48). Catalysed by cystathionine gamma-synthase: Ecym_5169.
  L-Cysteine <=> Pyruvate. L-Cysteine + H2O <=> Hydrogen sulfide + Pyruvate + Ammonia (R00782, EC 4.4.1.1, 4.4.1.13). Catalysed by cystathionine gamma-lyase: Ecym_2629; cysteine-S-conjugate beta-lyase: Ecym_8405.
  3-Sulfino-L-alanine => 3-Sulfinylpyruvate. 3-Sulfino-L-alanine + 2-Oxoglutarate <=> 3-Sulfinylpyruvate + L-Glutamate (R02619, EC 2.6.1.1). Catalysed by aspartate aminotransferase, cytoplasmic: Ecym_6087; aspartate aminotransferase, mitochondrial: Ecym_7397.
  Mercaptopyruvate => Pyruvate. Mercaptopyruvate + Thioredoxin <=> Hydrogen sulfide + Pyruvate + Thioredoxin disulfide (R03105, EC 2.8.1.2). Catalysed by thiosulfate/3-mercaptopyruvate sulfurtransferase: Ecym_2381.
  L-Cysteine <=> Mercaptopyruvate. L-Cysteine + 2-Oxoglutarate <=> Mercaptopyruvate + Glutamate (R00896, EC 2.6.1.1). Catalysed by aspartate aminotransferase, cytoplasmic: Ecym_6087; aspartate aminotransferase, mitochondrial: Ecym_7397.
  L-Cysteate <=> 3-Sulfopyruvate. L-Cysteate + 2-Oxoglutarate <=> 3-Sulfopyruvate + L-Glutamate (R02433, EC 2.6.1.1). Catalysed by aspartate aminotransferase, cytoplasmic: Ecym_6087; aspartate aminotransferase, mitochondrial: Ecym_7397.
  L-Cystine => Thiocysteine. L-Cystine + H2O <=> Pyruvate + Ammonia + Thiocysteine (R02408, EC 4.4.1.1, 4.4.1.13). Catalysed by cystathionine gamma-lyase: Ecym_2629; cysteine-S-conjugate beta-lyase: Ecym_8405.
  L-Serine => Dehydroalanine. L-Serine <=> Dehydroalanine + H2O (R00590, EC 4.3.1.17). Catalysed by L-serine/L-threonine ammonia-lyase: Ecym_1006.
  O-Phospho-L-serine <=> 3-Phosphonooxypyruvate. O-Phospho-L-serine + 2-Oxoglutarate <=> 3-Phosphonooxypyruvate + L-Glutamate (R04173, EC 2.6.1.52). Catalysed by phosphoserine aminotransferase: Ecym_3103.
  3-Phosphonooxypyruvate <=> 3-Phospho-D-glycerate. 3-Phospho-D-glycerate + NAD+ <=> 3-Phosphonooxypyruvate + NADH + H+ (R01513, EC 1.1.1.95). Catalysed by D-3-phosphoglycerate dehydrogenase / 2-oxoglutarate reductase: Ecym_8022.
  O-Phospho-L-serine => L-Cysteine. O-Phospho-L-serine + Hydrogen sulfide <=> L-Cysteine + Orthophosphate (R07274, EC 2.5.1.47). Catalysed by cysteine synthase: Ecym_6283, Ecym_7351.
  L-Methionine S-oxide => L-Methionine. L-Methionine + Thioredoxin disulfide + H2O <=> L-Methionine S-oxide + Thioredoxin (R02025, EC 1.8.4.14). Catalysed by L-methionine (R)-S-oxide reductase: Ecym_2285.
  (2R)-3-Sulfolactate <=> 3-Sulfopyruvate. (2R)-3-Sulfolactate + NAD+ <=> 3-Sulfopyruvate + NADH + H+ (R07136, EC 1.1.1.37). Catalysed by malate dehydrogenase: Ecym_2046, Ecym_3407.

## Other genes on the map
  Ecym_7228: hypothetical protein [K00838; EC 2.6.1.57, 2.6.1.39, 2.6.1.27, 2.6.1.5]

## Modules complete in this genome
  Methionine salvage pathway (M00034)
  Cysteine biosynthesis, homocysteine + serine => cysteine (M00338)
  Methionine biosynthesis, aspartate => homoserine => methionine (M00017)
